Nitrogen metabolism in Negativibacillus massiliensis Marseille P3213
Subsystem of EMBL GEMs Negativibacillus massiliensis Marseille P3213, a genome-scale metabolic model of Negativibacillus massiliensis Marseille P3213. It holds 3 reactions and 2 genes.
The model file names no subsystems; reactions are grouped by the subsystem or pathway that their identifiers have in BiGG, VMH, KEGG or MetaCyc, so a group may be only a fragment of its pathway.

1. Allantoinase (ALLTN), EC 3.5.2.5
   Allantoin + H2O => Allantoate + H+  (cytosol)
   Genes: iadA or BQ5375_RS08565

2. Nitrite Reductase (Menaquinole-8, periplasm) (NTRIR4pp)
   3 Menaquinol 8 [cytosol] + 2 H+ [periplasm] + Nitrite [periplasm] => 3 Menaquinone 8 [cytosol] + 2 H2O [periplasm] + Ammonium [periplasm]

3. Ureidoglycolate hydrolase (UGLYCH), EC 3.5.3.19
   2 H+ + H2O + (-)-Ureidoglycolate => CO2 + Glyoxylate + 2 Ammonium  (cytosol)

Genes: iadA, BQ5375_RS08565